Protein processing in endoplasmic reticulum - Mycolicibacterium mucogenicum
KEGG pathway mmuc04141
Organism: Mycolicibacterium mucogenicum (Prokaryotes > Bacteria > Actinomycetota > Mycolicibacterium)
Genes are placed on KEGG's reference pathway by orthology. The organism may not use every step.
Only part of this genome's gene assignments is listed here.
Class: Genetic Information Processing > Folding, sorting and degradation

The endoplasmic reticulum (ER) is a subcellular organelle where proteins are folded with the help of lumenal chaperones. Newly synthesized peptides enter the ER via the sec61 pore and are glycosylated. Correctly folded proteins are packaged into transport vesicles that shuttle them to the Golgi complex. Misfolded proteins are retained within the ER lumen in complex with molecular chaperones. Proteins that are terminally misfolded bind to BiP and are directed toward degradation through the proteasome in a process called ER-associated degradation (ERAD). Accumulation of misfolded proteins in the ER causes ER stress and activates a signaling pathway called the unfolded protein response (UPR). In certain severe situations, however, the protective mechanisms activated by the UPR are not sufficient to restore normal ER function and cells die by apoptosis.

[Genes]
- C1S78_014905: Hsp20 family protein [K13993]
